Proline biosynthesis in Costertonia aggregata KCCM 42265

Genome GCF_013402795.1 (Bacteroidota); 1 of 4 orthologous groups present.

- ProC, Pyrroline-5-carboxylate reductase (COG0345; EC 1.5.1.2): HYG79_RS10530 (WP_179242052.1, 264 aa)
  (1) L-proline + NAD(+) = (S)-1-pyrroline-5-carboxylate + NADH + 2 H(+). (2) L-proline + NADP(+) = (S)-1-pyrroline-5-carboxylate + NADPH + 2 H(+)
Not found in this genome: ProB (COG0263), ProA (COG0014), OCDMu (COG2423)
